L-proline biosynthesis in Notechis scutatus

Class: Amino-acid biosynthesis. Proteins placed by automatic annotation (unreviewed entries).

Sub-pathway: L-glutamate 5-semialdehyde from L-glutamate
Step 2 of 2: glutamate-5-semialdehyde dehydrogenase (EC 1.2.1.41); glutamate 5-kinase (EC 2.7.2.11). Genes: ALDH18A1 (A0A6J1UVP0)
  L-glutamate 5-semialdehyde + phosphate + NADP(+) = L-glutamyl 5-phosphate + NADPH + H(+) [RHEA:19541]
  L-glutamate + ATP = L-glutamyl 5-phosphate + ADP [RHEA:14877]

Sub-pathway: L-glutamate 5-semialdehyde from L-ornithine
Step 1 of 1: ornithine aminotransferase (EC 2.6.1.13). Genes: OAT (A0A6J1UAU6)
  a 2-oxocarboxylate + L-ornithine = L-glutamate 5-semialdehyde + an L-alpha-amino acid [RHEA:13877]
  L-ornithine + 2-oxoglutarate = L-glutamate 5-semialdehyde + L-glutamate [RHEA:25160]

Sub-pathway: L-proline from L-glutamate 5-semialdehyde
Step 1 of 1: pyrroline-5-carboxylate reductase (EC 1.5.1.2). Genes: PYCR1 (A0A6J1TXG3), PYCR3 (A0A6J1VKH4)
  L-proline + NAD(+) = (S)-1-pyrroline-5-carboxylate + NADH + 2 H(+) [RHEA:14105]
  L-proline + NADP(+) = (S)-1-pyrroline-5-carboxylate + NADPH + 2 H(+) [RHEA:14109]
Step 1 of 1: pyrroline-5-carboxylate reductase (EC 1.5.1.2). Genes: PYCR1 (A0A6J1TXG7), PYCR3 (A0A6J1VK17)
  L-proline + NADP(+) = (S)-1-pyrroline-5-carboxylate + NADPH + 2 H(+) [RHEA:14109]
  L-proline + NAD(+) = (S)-1-pyrroline-5-carboxylate + NADH + 2 H(+) [RHEA:14105]
